Type V secretion system in Cellvibrio japonicus Ueda107

Genome GCF_000019225.1 (Gammaproteobacteria); 1 of 4 orthologous groups present.

- TamB, Autotransporter translocation and assembly protein TamB (COG2911): CJA_RS16245 (WP_041551667.1, 1308 aa)
Not found in this genome: FhaC (COG2831), Hia (COG5295), EstA (COG5571)
